Organism: Klebsiella pneumoniae subsp. pneumoniae HS11286. Proteins placed by automatic annotation (unreviewed entries).

Sub-pathway: protein N(6)-(lipoyl)lysine from octanoyl-[acyl-carrier-protein]
Step 1 of 2: lipoyl(octanoyl) transferase (EC 2.3.1.181). Genes: lipB (KPHS_15010, A0A0H3GTW0)
  octanoyl-[ACP] + L-lysyl-[protein] = N(6)-octanoyl-L-lysyl-[protein] + holo-[ACP] + H(+) [RHEA:17665]
Step 2 of 2: lipoyl synthase (EC 2.8.1.8). Genes: lipA (KPHS_14990, A0A0H3GPV9)
  [[Fe-S] cluster scaffold protein carrying a second [4Fe-4S](2+) cluster] + N(6)-octanoyl-L-lysyl-[protein] + 2 oxidized [2Fe-2S]-[ferredoxin] + 2 S-adenosyl-L-methionine + 4 H(+) = [[Fe-S] cluster scaffold protein] + N(6)-[(R)-dihydrolipoyl]-L-lysyl-[protein] + 4 Fe(3+) + 2 hydrogen sulfide + 2 5'-deoxyadenosine + 2 L-methionine + 2 reduced [2Fe-2S]-[ferredoxin] [RHEA:16585]

Pathway: protein lipoylation via endogenous pathway (protein modification) in Klebsiella pneumoniae subsp. pneumoniae HS11286.
